LPS core biosynthesis in Amycolatopsis vastitatis

Class: Bacterial outer membrane biogenesis. Proteins placed by automatic annotation (unreviewed entries).

Other members. Genes: CF165_21755 (A0A229T4Z1)
